Oxidative phosphorylation in Batrachochytrium dendrobatidis JAM81

Class: Energy metabolism. Proteins placed by automatic annotation (unreviewed entries).

Other members. Genes: BATDEDRAFT_22167 (F4NSR1)
